PlantSEED subsystem: Choline biosynthesis

Organism: Oryza sativa Japonica Group. PlantSEED functional roles with their genes and reactions; genes were assigned by protein similarity to curated Arabidopsis enzymes.

Cholinephosphate cytidylyltransferase (EC 2.7.7.15)
  genes: LOC_Os08g06450.1, LOC_Os10g42790.1, LOC_Os02g07720.2
  CTP + H+ + Phosphocholine <=> PPi + CDPcholine
Diacylglycerol cholinephosphotransferase (EC 2.7.8.2)
  genes: LOC_Os02g02750.2, LOC_Os06g10280.1
  CDPcholine + 1,2-Diacyl-sn-glycerol <=> CMP + H+ + Lecithin
Phospholipase D (EC 3.1.4.4)
  genes: LOC_Os01g07760.2, LOC_Os03g27370.1, LOC_Os06g40170.1, LOC_Os06g40190.1, LOC_Os06g40180.1, LOC_Os05g07880.1, LOC_Os03g02740.1, LOC_Os10g38060.2, LOC_Os09g37100.1, LOC_Os08g31060.1, LOC_Os02g02790.1, LOC_Os03g62410.1, LOC_Os07g15680.1, LOC_Os01g20860.1, LOC_Os05g29050.2
  H2O + Lecithin <=> H+ + Choline + L-PHOSPHATIDATE
Phosphoethanolamine N-methyltransferase (EC 2.1.1.103)
  genes: LOC_Os01g50032.1, LOC_Os01g50030.1, LOC_Os05g47540.1, LOC_Os05g47545.1
  S-Adenosyl-L-methionine + Phosphoethanolamine <=> S-Adenosyl-homocysteine + H+ + N-Methylethanolamine phosphate
  S-Adenosyl-homocysteine + H+ + Phosphocholine => S-Adenosyl-L-methionine + Phosphodimethylethanolamine
  S-Adenosyl-L-methionine + N-Methylethanolamine phosphate <=> S-Adenosyl-homocysteine + H+ + Phosphodimethylethanolamine
L-Serine decarboxylase (EC 4.1.1.-)
  genes: LOC_Os04g04640.1, LOC_Os02g33710.1, LOC_Os10g01640.1
  L-Serine + H+ => CO2 + Aminoethanol
Ethanolamine kinase (EC 2.7.1.82)
  genes: LOC_Os09g26700.1
  ATP + Aminoethanol <=> ADP + H+ + Phosphoethanolamine

Class: Lipids

MetaCyc pathways covered: choline biosynthesis I; choline biosynthesis II; choline biosynthesis III